Cell cycle organisation > mitosis and meiosis > sister chromatid separation > cohesin regulator complex
Oryza alta, MapMan bin assignment (PLAZA 5.0)

Identifier: 13.3.4.1
Parent bin: Cell cycle organisation > mitosis and meiosis > sister chromatid separation
Child terms with annotated genes: Cell cycle organisation > mitosis and meiosis > sister chromatid separation > cohesin regulator complex > component SMC1/TTN8 (1); Cell cycle organisation > mitosis and meiosis > sister chromatid separation > cohesin regulator complex > component SMC3/TTN7 (6); Cell cycle organisation > mitosis and meiosis > sister chromatid separation > cohesin regulator complex > mitotic-specific Kleisin-type component SCC1 (6); Cell cycle organisation > mitosis and meiosis > sister chromatid separation > cohesin regulator complex > meiotic-specific Kleisin-type component SYN1 (2); Cell cycle organisation > mitosis and meiosis > sister chromatid separation > cohesin regulator complex > component SCC3 (3)

Cell cycle organisation > mitosis and meiosis > sister chromatid separation > cohesin regulator complex > component SMC1/TTN8 (1):
GWHGAZTO067013

Cell cycle organisation > mitosis and meiosis > sister chromatid separation > cohesin regulator complex > component SMC3/TTN7 (6):
GWHGAZTO016443, GWHGAZTO068194, GWHGAZTO068192, GWHGAZTO016444, GWHGAZTO068195, GWHGAZTO016447

Cell cycle organisation > mitosis and meiosis > sister chromatid separation > cohesin regulator complex > mitotic-specific Kleisin-type component SCC1 (6):
- GWHGAZTO047474
- GWHGAZTO006427
- GWHGAZTO079879
- GWHGAZTO030189
- GWHGAZTO058765
- GWHGAZTO094136

Cell cycle organisation > mitosis and meiosis > sister chromatid separation > cohesin regulator complex > meiotic-specific Kleisin-type component SYN1 (2):
GWHGAZTO036352, GWHGAZTO085250

Cell cycle organisation > mitosis and meiosis > sister chromatid separation > cohesin regulator complex > component SCC3 (3):
GWHGAZTO033110, GWHGAZTO082123, GWHGAZTO082124
